Pathway: Ubiquinone and other terpenoid-quinone biosynthesis - Stieleria maiorica
KEGG pathway smam00130
Organism: Stieleria maiorica (Prokaryotes > Bacteria > Planctomycetota > Stieleria)
Genes are placed on KEGG's reference pathway by orthology. The organism may not use every step.
Class: Metabolism > Metabolism of cofactors and vitamins

Ubiquinone (UQ), also called coenzyme Q, and plastoquinone (PQ) are electron carriers in oxidative phosphorylation and photosynthesis, respectively. The quinoid nucleus of ubiquinone is derived from the shikimate pathway; 4-hydroxybenzoate is directly formed from chorismate in bacteria, while it can be formed from either chorismate or tyrosine in yeast. The following biosynthesis of terpenoid moiety involves reactions of prenylation, decarboxylation, and three hydroxylations alternating with three methylations. The order of these reactions are somewhat different between bacteria and yeast. Phylloquinone (vitamin K1), menaquinone (vitamin K2), and tocopherol (vitamin E) are fat-soluble vitamins. Phylloquinone is a compound present in all photosynthetic plants serving as a cofactor for photosystem I-mediated electron transport. Menaquinone is an obligatory component of the electron-transfer pathway in bacteria.

Menaquinone biosynthesis, futalosine pathway (module M00930, complete in this genome):
Step 1: Chorismate => 3-[(1-Carboxyvinyl)oxy]benzoate. Chorismate <=> 3-[(1-Carboxyvinyl)oxy]benzoate + H2O (R10666, EC 4.2.1.151). Catalysed by chorismate dehydratase: mqnA (Mal15_11990).
Step 2: 3-[(1-Carboxyvinyl)oxy]benzoate => 6-Amino-6-deoxyfutalosine. S-Adenosyl-L-methionine + 3-[(1-Carboxyvinyl)oxy]benzoate + H2O <=> 6-Amino-6-deoxyfutalosine + L-Methionine + HCO3- (R10667, EC 2.5.1.120). Catalysed by aminodeoxyfutalosine synthase: mqnE_2 (Mal15_39770).
Step 3: 6-Amino-6-deoxyfutalosine => Futalosine. 6-Amino-6-deoxyfutalosine + H2O <=> Futalosine + Ammonia (R10695, EC 3.5.4.40). Catalysed by aminodeoxyfutalosine deaminase: Mal15_52980.
Step 4: Futalosine => Dehypoxanthine futalosine. Futalosine + H2O <=> Dehypoxanthine futalosine + Hypoxanthine (R08587, EC 3.2.2.26). Catalysed by futalosine hydrolase: mqnB (Mal15_09060).
Step 5: Dehypoxanthine futalosine => Cyclic dehypoxanthine futalosine. Dehypoxanthine futalosine + S-Adenosyl-L-methionine <=> Cyclic dehypoxanthine futalosine + 5'-Deoxyadenosine + L-Methionine (R08588, EC 1.21.98.1). Catalysed by cyclic dehypoxanthinyl futalosine synthase: mqnE_1 (Mal15_11980).
Step 6: Cyclic dehypoxanthine futalosine => 1,4-Dihydroxy-6-naphthoate. Cyclic dehypoxanthine futalosine <=> 1,4-Dihydroxy-6-naphthoate + Glycerone (R08589, EC 4.1.99.29). Catalysed by 5,8-dihydroxy-2-naphthoate synthase: mqnD (Mal15_09070).

Further reactions:
* 4-Hydroxybenzoate + all-trans-Polyprenyl diphosphate => 4-Hydroxy-3-polyprenylbenzoate. all-trans-Polyprenyl diphosphate + 4-Hydroxybenzoate <=> 4-Hydroxy-3-polyprenylbenzoate + Diphosphate (R05000, EC 2.5.1.39). Catalysed by 4-hydroxybenzoate polyprenyltransferase: ubiA (Mal15_39920).
* 2-Methoxy-6-all-trans-polyprenyl-1,4-benzoquinol => 5-Methoxy-2-methyl-3-(all-trans-polyprenyl)benzene-1,4-diol. S-Adenosyl-L-methionine + 2-Methoxy-6-all-trans-polyprenyl-1,4-benzoquinol <=> S-Adenosyl-L-homocysteine + 5-Methoxy-2-methyl-3-(all-trans-polyprenyl)benzene-1,4-diol (R09737, EC 2.1.1.201). Catalysed by demethylmenaquinone methyltransferase / 2-methoxy-6-polyprenyl-1,4-benzoquinol methylase: ubiE_4 (Mal15_39900).
* Demethylmenaquinol => Menaquinol. Demethylmenaquinol + S-Adenosyl-L-methionine <=> Menaquinol + S-Adenosyl-L-homocysteine (R09736, EC 2.1.1.163). Catalysed by demethylmenaquinone methyltransferase / 2-methoxy-6-polyprenyl-1,4-benzoquinol methylase: ubiE_4.
* 4-Hydroxy-3-polyprenylbenzoate => 2-Polyprenylphenol. 2-Polyprenylphenol + CO2 <=> 4-Hydroxy-3-polyprenylbenzoate (R04985, EC 4.1.1.98). Catalysed by 4-hydroxy-3-polyprenylbenzoate decarboxylase: Mal15_00310; flavin prenyltransferase: Mal15_39910.
* Phylloquinone => Phylloquinol. Phylloquinone + NADH + H+ <=> Phylloquinol + NAD+ (R03816, EC 1.6.5.2). Catalysed by NAD(P)H dehydrogenase (quinone): pnpB (Mal15_18520); NAD(P)H dehydrogenase (quinone): qorB (Mal15_69110).
* Menaquinone => Menaquinol. Menaquinone + H+ + NADH <=> Menaquinol + NAD+ (R02964, EC 1.6.5.2). Catalysed by NAD(P)H dehydrogenase (quinone): pnpB; NAD(P)H dehydrogenase (quinone): qorB.
* 3-(4-Hydroxyphenyl)pyruvate => Homogentisate. 3-(4-Hydroxyphenyl)pyruvate + Oxygen <=> Homogentisate + CO2 (R02521, EC 1.13.11.27). Catalysed by 4-hydroxyphenylpyruvate dioxygenase: hpd (Mal15_56530).
* 2-Polyprenyl-6-methoxy-1,4-benzoquinone + S-Adenosyl-L-methionine <=> 2-Polyprenyl-3-methyl-6-methoxy-1,4-benzoquinone + S-Adenosyl-L-homocysteine (R08774). Catalysed by demethylmenaquinone methyltransferase / 2-methoxy-6-polyprenyl-1,4-benzoquinol methylase: ubiE_4.

Modules complete in this genome:
* Menaquinone biosynthesis, futalosine pathway (M00930)
